# Caffeine metabolism - Lemur catta (Ring-tailed lemur)
KEGG pathway lcat00232
Organism: Lemur catta (Ring-tailed lemur) (Eukaryotes > Animals > Mammals > Primates)
Genes are placed on KEGG's reference pathway by orthology. The organism may not use every step.
Class: Metabolism > Biosynthesis of other secondary metabolites

Reactions
- Caffeine => 1,7-Dimethylxanthine. Caffeine + NADPH + Oxygen + H+ <=> 1,7-Dimethylxanthine + NADP+ + Formaldehyde + H2O (R07939, EC 1.14.14.1). Catalysed by cytochrome P450 family 1 subfamily A2: 123624379.
- 1-Methylxanthine => 1-Methyluric acid. 1-Methylxanthine + H2O + Oxygen <=> 1-Methyluric acid + Hydrogen peroxide (R07942, EC 1.17.3.2). Catalysed by xanthine dehydrogenase/oxidase: XDH (123636770).
- 1,3,7-Trimethyluric acid => 3,6,8-Trimethylallantoin. 1,3,7-Trimethyluric acid + Oxygen + 2 H2O <=> 3,6,8-Trimethylallantoin + CO2 + Hydrogen peroxide (R07981, EC 1.7.3.3). Catalysed by urate oxidase: 123635474.
- 1,7-Dimethylxanthine <=> 5-Acetylamino-6-formylamino-3-methyluracil (R07940, EC 2.3.1.5). Catalysed by arylamine N-acetyltransferase: 123626451, 123626489.
- 1,7-Dimethylxanthine <=> 1-Methylxanthine (R07943, EC 1.14.14.1). Catalysed by cytochrome P450 family 1 subfamily A2: 123624379.
- 1,7-Dimethylxanthine <=> 1,7-Dimethyluric acid (R07945, EC 1.14.14.1). Catalysed by cytochrome P450 family 1 subfamily A2: 123624379.
- 1,7-Dimethylxanthine => 1,7-Dimethyluric acid. 1,7-Dimethylxanthine + Oxygen + H2O <=> 1,7-Dimethyluric acid + Hydrogen peroxide (R07977, EC 1.17.3.2). Catalysed by xanthine dehydrogenase/oxidase: XDH.
- Theobromine => 3,7-Dimethyluric acid. Theobromine + H2O + Oxygen <=> 3,7-Dimethyluric acid + Hydrogen peroxide (R07978, EC 1.17.3.2). Catalysed by xanthine dehydrogenase/oxidase: XDH.
- 7-Methylxanthine => 7-Methyluric acid. 7-Methylxanthine + Oxygen + H2O <=> 7-Methyluric acid + Hydrogen peroxide (R07979, EC 1.17.3.2). Catalysed by xanthine dehydrogenase/oxidase: XDH.
